MapMan bin: RNA processing > messenger ribonucleoparticle (mRNP) export > TREX/THO mRNP trafficking complex > regulatory mRNA export factor (ZC11A)
Species: Secale cereale
Database: MapMan bin assignment (PLAZA 5.0)
Identifier: 16.10.1.6
Parent bin: RNA processing > messenger ribonucleoparticle (mRNP) export > TREX/THO mRNP trafficking complex

Genes assigned to this bin (4):
- GWHGASIY001518
- GWHGASIY011830
- GWHGASIY017460
- GWHGASIY011831
